Glutathione metabolism in unclassified Sutterella (metagenomic species pangenome msp_0749)
Subsystem of Gut microbiome atlas model msp_0749, a genome-scale metabolic model of unclassified Sutterella (metagenomic species pangenome msp_0749). It holds 7 reactions.
The model file names no subsystems; reactions are grouped by the subsystem or pathway that their identifiers have in BiGG, VMH, KEGG or MetaCyc, so a group may be only a fragment of its pathway.

reaction | equation | compartment | EC | gene rule | PMID
Isocitrate:NADP+ oxidoreductase (decarboxylating) | NADP + Isocitrate -> NADPH + CO2 + 2-Oxoglutarate | cytosol | 1.1.1.42 | - | -
Glutathione:hydrogen-peroxide oxidoreductase | H2O2 + 2 GSH -> 2 H2O + Oxidized glutathione | cytosol | 1.11.1.9 | - | -
glutathione hydralase (periplasmic) | H2O + GSH <-> L-Glutamate + Cys-Gly | cytosol | 2.3.2.2, 3.4.11.4 | - | -
membrane alanyl aminopeptidase | H2O + Cys-Gly <-> Glycine + L-Cysteine | cytosol | 3.4.11.2, 3.4.11.1, 3.4.11.23, 3.4.13.3 | - | -
(5-Glutamyl)-peptide:amino-acid 5-glutamyltransferase | GSH + L-Amino acid <-> Cys-Gly + (5-L-Glutamyl)-L-amino acid | cytosol | 2.3.2.2 | - | -
2'-deoxyribonucleoside-diphosphate:tryparedoxin-disulfide | H2O + 2'-Deoxyribonucleoside diphosphate + Tryparedoxin disulfide -> 2 H+ + Ribonucleoside diphosphate + Tryparedoxin | cytosol | 1.17.4.1 | - | -
2'-deoxyribonucleoside-diphosphate:trypanothione-disulfide | TSH + Ribonucleoside diphosphate -> H2O + TSST + 2'-Deoxyribonucleoside diphosphate | cytosol | 1.17.4.1 | - | -